Enterococcus cecorum 45
=======================

Carbohydrate-active enzymes of this genome, by CAZy family (locus or protein name [GenBank protein]).
Taxonomy ID: 44008
Lineage: cellular organisms; Bacteria; Bacillati; Bacillota; Bacilli; Lactobacillales; Enterococcaceae; Enterococcus
Glycoside Hydrolases (GH) in 38 proteins; GlycosylTransferases (GT) in 24 proteins; Polysaccharide Lyases (PL) in 1 proteins; Carbohydrate Esterases (CE) in 2 proteins; Carbohydrate-Binding Modules (CBM) in 9 proteins

GH1 (9): V4S37_00170 [XBG93329.1]; V4S37_12960 [XBG93286.1]; V4S37_01035 [XBG93465.1]; V4S37_00610 [XBG93411.1]; V4S37_03015 [XBG93839.1]; V4S37_00295 [XBG93354.1]; V4S37_10355 [XBG92809.1]; V4S37_10320 [XBG92802.1]; V4S37_04585 [XBG94116.1]
GH2 (1): V4S37_12245 (UidA) [XBG93166.1]
GH3 (1): V4S37_12215 [XBG93160.1]
GH4 (1): V4S37_00160 [XBG93328.1]
GH13 (5): V4S37_12195 [XBG93156.1]; V4S37_09035 [XBG92555.1]; V4S37_07405 [XBG92268.1]; V4S37_03440 (GtfA) [XBG93921.1]; V4S37_09040 [XBG92556.1]
GH13+CBM20 (1): V4S37_01015 [XBG93461.1]
GH23 (2): V4S37_00235 [XBG93342.1]; V4S37_08450 [XBG92464.1]
GH25 (1): V4S37_08155 [XBG92406.1]
GH29 (1): V4S37_12385 [XBG93191.1]
GH32 (2): V4S37_06270 [XBG94424.1]; V4S37_09100 [XBG92567.1]
GH35 (1): V4S37_01705 [XBG93590.1]
GH36 (1): V4S37_03435 [XBG93920.1]
GH65 (2): V4S37_11085 [XBG92945.1]; V4S37_11790 [XBG93078.1]
GH73 (1): V4S37_05935 [XBG94359.1]
GH73+CBM50+CBM50+CBM50+CBM50+CBM50+CBM50+CBM50 (1): V4S37_01075 [XBG93473.1]
GH88 (1): V4S37_01670 [XBG93583.1]
GH154 (1): V4S37_01695 [XBG93588.1]
GH170 (2): V4S37_03070 [XBG93849.1]; V4S37_00155 [XBG93327.1]
GT2 (8): V4S37_11860 [XBG93090.1]; V4S37_07890 [XBG92357.1]; V4S37_08135 [XBG92402.1]; V4S37_08190 [XBG92413.1]; V4S37_12820 [XBG93261.1]; V4S37_08185 [XBG92412.1]; V4S37_08150 [XBG92405.1]; V4S37_08180 [XBG92411.1]
GT2+GT2 (1): V4S37_08130 [XBG92401.1]
GT4 (4): V4S37_02620 (fragment) [XBG93763.1]; V4S37_02625 (fragment) [XBG93764.1]; V4S37_03100 [XBG93855.1]; V4S37_07775 [XBG92334.1]
GT5 (1): V4S37_07415 (GlgA) [XBG92269.1]
GT8 (2): V4S37_07525 [XBG92291.1]; V4S37_02640 [XBG93767.1]
GT28 (1): V4S37_09185 (MurG) [XBG92582.1]
GT35 (1): V4S37_07410 [XBG94519.1]
GT51 (3): V4S37_04530 [XBG94105.1]; V4S37_11310 [XBG92988.1]; V4S37_06350 [XBG94440.1]
GT119 (2): V4S37_01510 [XBG93553.1]; V4S37_06070 [XBG94385.1]
GTnc (1): V4S37_02635 [XBG93766.1]
CE4 (1): V4S37_12715 [XBG93241.1]
CE9 (1): V4S37_05920 (NagA) [XBG94356.1]
CBM34+GH13 (2): V4S37_00990 [XBG93456.1]; V4S37_09045 [XBG92557.1]
CBM40+GH33 (1): V4S37_12565 [XBG93224.1]
CBM48+GH13 (1): V4S37_07430 (GlgB) [XBG92272.1]
CBM50 (2): V4S37_08360 [XBG92447.1]; V4S37_07285 [XBG92245.1]
CBM70+PL8 (1): V4S37_00080 [XBG93312.1]